Pathway: Fatty acid degradation - Gemmobacter fulvus
KEGG pathway gfu00071
Organism: Gemmobacter fulvus (Prokaryotes > Bacteria > Alphaproteobacteria > Gemmobacter)
Projected from a reference pathway through KEGG orthologs, so not all of it need apply to this organism.
Class: Metabolism > Lipid metabolism

beta-Oxidation (module M00087, partly present):
(1) Palmitoyl-CoA => trans-Hexadec-2-enoyl-CoA. Palmitoyl-CoA + FAD <=> trans-Hexadec-2-enoyl-CoA + FADH2 (R01279, EC 1.3.8.7). Catalysed by acyl-CoA dehydrogenase: KM031_05390.
(2) trans-Hexadec-2-enoyl-CoA <=> (S)-3-Hydroxyhexadecanoyl-CoA. (S)-3-Hydroxyhexadecanoyl-CoA <=> trans-Hexadec-2-enoyl-CoA + H2O (R04738, EC 4.2.1.17). Catalysed by 3-hydroxyacyl-CoA dehydrogenase / enoyl-CoA hydratase / 3-hydroxybutyryl-CoA epimerase: KM031_03845.
(3) (S)-3-Hydroxyhexadecanoyl-CoA <=> 3-Oxopalmitoyl-CoA. (S)-3-Hydroxyhexadecanoyl-CoA + NAD+ <=> 3-Oxopalmitoyl-CoA + NADH + H+ (R04737, EC 1.1.1.35). Catalysed by 3-hydroxyacyl-CoA dehydrogenase / enoyl-CoA hydratase / 3-hydroxybutyryl-CoA epimerase: KM031_03845; 3-hydroxyacyl-CoA dehydrogenase: KM031_12595, KM031_15845.
(4) 3-Oxopalmitoyl-CoA <=> Tetradecanoyl-CoA + Acetyl-CoA. Reaction R03991. No gene is listed for this step.
(5) Tetradecanoyl-CoA => trans-Tetradec-2-enoyl-CoA. Tetradecanoyl-CoA + FAD <=> trans-Tetradec-2-enoyl-CoA + FADH2 (R03990, EC 1.3.8.7). Catalysed by acyl-CoA dehydrogenase: KM031_05390.
(6) trans-Tetradec-2-enoyl-CoA <=> (S)-3-Hydroxytetradecanoyl-CoA. (S)-3-Hydroxytetradecanoyl-CoA <=> trans-Tetradec-2-enoyl-CoA + H2O (R04740, EC 4.2.1.17). Catalysed by 3-hydroxyacyl-CoA dehydrogenase / enoyl-CoA hydratase / 3-hydroxybutyryl-CoA epimerase: KM031_03845.
(7) (S)-3-Hydroxytetradecanoyl-CoA <=> 3-Oxotetradecanoyl-CoA. (S)-3-Hydroxytetradecanoyl-CoA + NAD+ <=> 3-Oxotetradecanoyl-CoA + NADH (R04739, EC 1.1.1.35). Catalysed by 3-hydroxyacyl-CoA dehydrogenase / enoyl-CoA hydratase / 3-hydroxybutyryl-CoA epimerase: KM031_03845; 3-hydroxyacyl-CoA dehydrogenase: KM031_12595, KM031_15845.
(8) 3-Oxotetradecanoyl-CoA <=> Lauroyl-CoA + Acetyl-CoA. Reaction R03858. No gene is listed for this step.
(9) Lauroyl-CoA => 2-trans-Dodecenoyl-CoA. Lauroyl-CoA + FAD <=> 2-trans-Dodecenoyl-CoA + FADH2 (R03857, EC 1.3.8.7). Catalysed by acyl-CoA dehydrogenase: KM031_05390.
(10) 2-trans-Dodecenoyl-CoA <=> (S)-3-Hydroxydodecanoyl-CoA. (S)-3-Hydroxydodecanoyl-CoA <=> 2-trans-Dodecenoyl-CoA + H2O (R04170, EC 4.2.1.17). Catalysed by 3-hydroxyacyl-CoA dehydrogenase / enoyl-CoA hydratase / 3-hydroxybutyryl-CoA epimerase: KM031_03845.
(11) (S)-3-Hydroxydodecanoyl-CoA <=> 3-Oxododecanoyl-CoA. (S)-3-Hydroxydodecanoyl-CoA + NAD+ <=> 3-Oxododecanoyl-CoA + NADH + H+ (R04741, EC 1.1.1.35). Catalysed by 3-hydroxyacyl-CoA dehydrogenase / enoyl-CoA hydratase / 3-hydroxybutyryl-CoA epimerase: KM031_03845; 3-hydroxyacyl-CoA dehydrogenase: KM031_12595, KM031_15845.
(12) 3-Oxododecanoyl-CoA <=> Decanoyl-CoA + Acetyl-CoA. Reaction R04742. No gene is listed for this step.
(13) Decanoyl-CoA => trans-Dec-2-enoyl-CoA. Decanoyl-CoA + FAD <=> trans-Dec-2-enoyl-CoA + FADH2 (R04754, EC 1.3.8.7). Catalysed by acyl-CoA dehydrogenase: KM031_05390.
(14) trans-Dec-2-enoyl-CoA <=> (S)-Hydroxydecanoyl-CoA. (S)-Hydroxydecanoyl-CoA <=> trans-Dec-2-enoyl-CoA + H2O (R04744, EC 4.2.1.17). Catalysed by 3-hydroxyacyl-CoA dehydrogenase / enoyl-CoA hydratase / 3-hydroxybutyryl-CoA epimerase: KM031_03845.
(15) (S)-Hydroxydecanoyl-CoA <=> 3-Oxodecanoyl-CoA. (S)-Hydroxydecanoyl-CoA + NAD+ <=> 3-Oxodecanoyl-CoA + NADH + H+ (R04743, EC 1.1.1.35). Catalysed by 3-hydroxyacyl-CoA dehydrogenase: KM031_12595, KM031_15845.
(16) 3-Oxodecanoyl-CoA <=> Octanoyl-CoA + Acetyl-CoA. Reaction R03778. No gene is listed for this step.
(17) Octanoyl-CoA => trans-Oct-2-enoyl-CoA. Octanoyl-CoA + FAD <=> trans-Oct-2-enoyl-CoA + FADH2 (R03777, EC 1.3.8.7). Catalysed by acyl-CoA dehydrogenase: KM031_05390.
(18) trans-Oct-2-enoyl-CoA <=> (S)-3-Hydroxyoctanoyl-CoA. (S)-3-Hydroxyoctanoyl-CoA <=> trans-Oct-2-enoyl-CoA + H2O (R04746, EC 4.2.1.17). Catalysed by 3-hydroxyacyl-CoA dehydrogenase / enoyl-CoA hydratase / 3-hydroxybutyryl-CoA epimerase: KM031_03845.
(19) (S)-3-Hydroxyoctanoyl-CoA <=> 3-Oxooctanoyl-CoA. (S)-3-Hydroxyoctanoyl-CoA + NAD+ <=> 3-Oxooctanoyl-CoA + NADH + H+ (R04745, EC 1.1.1.35). Catalysed by 3-hydroxyacyl-CoA dehydrogenase / enoyl-CoA hydratase / 3-hydroxybutyryl-CoA epimerase: KM031_03845; 3-hydroxyacyl-CoA dehydrogenase: KM031_12595, KM031_15845.
(20) 3-Oxooctanoyl-CoA <=> Hexanoyl-CoA + Acetyl-CoA. Reaction R04747. No gene is listed for this step.
(21) Hexanoyl-CoA => trans-Hex-2-enoyl-CoA. Hexanoyl-CoA + FAD <=> trans-Hex-2-enoyl-CoA + FADH2 (R04751, EC 1.3.8.7). Catalysed by acyl-CoA dehydrogenase: KM031_05390.
(22) trans-Hex-2-enoyl-CoA <=> (S)-Hydroxyhexanoyl-CoA. (S)-Hydroxyhexanoyl-CoA <=> trans-Hex-2-enoyl-CoA + H2O (R04749, EC 4.2.1.17). Catalysed by 3-hydroxyacyl-CoA dehydrogenase / enoyl-CoA hydratase / 3-hydroxybutyryl-CoA epimerase: KM031_03845.
(23) (S)-Hydroxyhexanoyl-CoA <=> 3-Oxohexanoyl-CoA. (S)-Hydroxyhexanoyl-CoA + NAD+ <=> 3-Oxohexanoyl-CoA + NADH + H+ (R04748, EC 1.1.1.35). Catalysed by 3-hydroxyacyl-CoA dehydrogenase / enoyl-CoA hydratase / 3-hydroxybutyryl-CoA epimerase: KM031_03845; 3-hydroxyacyl-CoA dehydrogenase: KM031_12595, KM031_15845.
(24) 3-Oxohexanoyl-CoA <=> Butanoyl-CoA + Acetyl-CoA. Acetyl-CoA + Butanoyl-CoA <=> CoA + 3-Oxohexanoyl-CoA (R01177, EC 2.3.1.9). Catalysed by acetyl-CoA C-acetyltransferase: KM031_00435, KM031_03835, KM031_07970, KM031_11910, KM031_14815.
(25) Butanoyl-CoA => Crotonoyl-CoA. Butanoyl-CoA + FAD <=> FADH2 + Crotonoyl-CoA (R01175, EC 1.3.8.7). Catalysed by acyl-CoA dehydrogenase: KM031_05390.
(26) Crotonoyl-CoA <=> (S)-3-Hydroxybutanoyl-CoA. (S)-3-Hydroxybutanoyl-CoA <=> Crotonoyl-CoA + H2O (R03026, EC 4.2.1.17). Catalysed by 3-hydroxyacyl-CoA dehydrogenase / enoyl-CoA hydratase / 3-hydroxybutyryl-CoA epimerase: KM031_03845.
(27) (S)-3-Hydroxybutanoyl-CoA <=> Acetoacetyl-CoA. (S)-3-Hydroxybutanoyl-CoA + NAD+ <=> Acetoacetyl-CoA + NADH + H+ (R01975, EC 1.1.1.35). Catalysed by 3-hydroxyacyl-CoA dehydrogenase / enoyl-CoA hydratase / 3-hydroxybutyryl-CoA epimerase: KM031_03845; 3-hydroxyacyl-CoA dehydrogenase: KM031_12595, KM031_15845.
(28) Acetoacetyl-CoA <=> Acetyl-CoA. 2 Acetyl-CoA <=> CoA + Acetoacetyl-CoA (R00238, EC 2.3.1.9). Catalysed by acetyl-CoA C-acetyltransferase: KM031_00435, KM031_03835, KM031_07970, KM031_11910, KM031_14815.

Further reactions:
- Hexadecanoic acid <=> Palmitoyl-CoA. ATP + Hexadecanoic acid + CoA <=> AMP + Palmitoyl-CoA + Diphosphate (R01280, EC 6.2.1.3). Catalysed by long-chain-fatty-acid---CoA ligase: KM031_11415.
- (S)-3-Hydroxybutanoyl-CoA <=> (R)-3-Hydroxybutanoyl-CoA (R03276, EC 5.1.2.3). Catalysed by 3-hydroxyacyl-CoA dehydrogenase / enoyl-CoA hydratase / 3-hydroxybutyryl-CoA epimerase: KM031_03845.
- Glutaryl-CoA => Crotonoyl-CoA. Glutaryl-CoA + FAD <=> FADH2 + Crotonoyl-CoA + CO2 (R02487, EC 1.3.8.6). Catalysed by glutaryl-CoA dehydrogenase: KM031_12650.
- Primary alcohol <=> Aldehyde. Primary alcohol + NAD+ <=> Aldehyde + NADH + H+ (R00623, EC 1.1.1.1). Catalysed by S-(hydroxymethyl)glutathione dehydrogenase / alcohol dehydrogenase: KM031_07070, KM031_18910; alcohol dehydrogenase, propanol-preferring: KM031_18330.
- Aldehyde <=> Fatty acid. Aldehyde + NAD+ + H2O <=> Fatty acid + NADH + H+ (R00631, EC 1.2.1.3). Catalysed by aldehyde dehydrogenase (NAD+): KM031_00525, KM031_08235, KM031_13045, KM031_13850, KM031_19360.
- Fatty acid => omega-Hydroxy fatty acid. Fatty acid + Oxygen + 2 Reduced rubredoxin + 2 H+ <=> omega-Hydroxy fatty acid + 2 Oxidized rubredoxin + H2O (R01347, EC 1.14.15.3). Catalysed by alkane 1-monooxygenase: KM031_11365, KM031_15685.
- Oxidized rubredoxin => Reduced rubredoxin. 2 Reduced rubredoxin + NAD+ + H+ <=> 2 Oxidized rubredoxin + NADH (R02000, EC 1.18.1.3). Catalysed by 3-phenylpropionate/trans-cinnamate dioxygenase ferredoxin reductase component: KM031_06880.
- Reduced rubredoxin + Alkane => Primary alcohol + Oxidized rubredoxin. Alkane + 2 Reduced rubredoxin + Oxygen + 2 H+ <=> 2 Oxidized rubredoxin + Primary alcohol + H2O (R02281, EC 1.14.15.3). Catalysed by alkane 1-monooxygenase: KM031_11365, KM031_15685.

Modules complete in this genome:
- beta-Oxidation, acyl-CoA synthesis (M00086)
